Pathway: Vitamin B6 metabolism - Saccharomyces cerevisiae (budding yeast)
KEGG pathway sce00750
Organism: Saccharomyces cerevisiae (budding yeast) (Eukaryotes > Fungi > Ascomycetes > Saccharomycetes)
Class: Metabolism > Metabolism of cofactors and vitamins

Reactions
* 2-Oxo-3-hydroxy-4-phosphobutanoate <=> O-Phospho-4-hydroxy-L-threonine. O-Phospho-4-hydroxy-L-threonine + 2-Oxoglutarate <=> 2-Oxo-3-hydroxy-4-phosphobutanoate + L-Glutamate (R05085, EC 2.6.1.52). Catalysed by phosphoserine aminotransferase: SER1 (YOR184W).
* Pyridoxine phosphate => Pyridoxal phosphate. Pyridoxine phosphate + Oxygen <=> Hydrogen peroxide + Pyridoxal phosphate (R00278, EC 1.4.3.5). Catalysed by pyridoxamine 5'-phosphate oxidase: PDX3 (YBR035C), YGR017W.
* D-Ribose 5-phosphate + D-Glyceraldehyde 3-phosphate + L-Glutamine => Pyridoxal phosphate. D-Ribose 5-phosphate + D-Glyceraldehyde 3-phosphate + L-Glutamine <=> Pyridoxal phosphate + L-Glutamate + 3 H2O + Orthophosphate (R10089, EC 4.3.3.6). Catalysed by pyridoxal 5'-phosphate synthase pdxS subunit: SNZ3 (YFL059W), SNZ1 (YMR096W), SNZ2 (YNL333W); pyridoxal 5'-phosphate synthase pdxT subunit: SNO3 (YFL060C), SNO1 (YMR095C), SNO2 (YNL334C).
* O-Phospho-4-hydroxy-L-threonine => 4-Hydroxy-L-threonine. O-Phospho-4-hydroxy-L-threonine + H2O <=> 4-Hydroxy-L-threonine + Orthophosphate (R05086, EC 4.2.3.1). Catalysed by threonine synthase: THR4 (YCR053W).
* Pyridoxine <=> Pyridoxal. Pyridoxine + NADP+ <=> Pyridoxal + NADPH + H+ (R01708, EC 1.1.1.65). Catalysed by pyridoxine 4-dehydrogenase: YPR127W.
* Pyridoxal => Pyridoxal phosphate. ATP + Pyridoxal <=> ADP + Pyridoxal phosphate (R00174, EC 2.7.1.35). Catalysed by pyridoxine kinase: BUD16 (YEL029C), BUD17 (YNR027W).
* Pyridoxine <=> Pyridoxal. Pyridoxine + Oxygen <=> Pyridoxal + Hydrogen peroxide (R01711, EC 1.4.3.5). Catalysed by pyridoxamine 5'-phosphate oxidase: PDX3, YGR017W.
* Pyridoxine => Pyridoxine phosphate. ATP + Pyridoxine <=> ADP + Pyridoxine phosphate (R01909, EC 2.7.1.35). Catalysed by pyridoxine kinase: BUD16, BUD17.
* Pyridoxamine phosphate => Pyridoxal phosphate. Pyridoxamine phosphate + H2O + Oxygen <=> Pyridoxal phosphate + Ammonia + Hydrogen peroxide (R00277, EC 1.4.3.5). Catalysed by pyridoxamine 5'-phosphate oxidase: PDX3, YGR017W.
* Pyridoxamine <=> Pyridoxal. Pyridoxamine + H2O + Oxygen <=> Pyridoxal + Ammonia + Hydrogen peroxide (R01710, EC 1.4.3.5). Catalysed by pyridoxamine 5'-phosphate oxidase: PDX3, YGR017W.
* Pyridoxamine => Pyridoxamine phosphate. ATP + Pyridoxamine <=> ADP + Pyridoxamine phosphate (R02493, EC 2.7.1.35). Catalysed by pyridoxine kinase: BUD16, BUD17.

Compounds on the reference map, across all species
Pyridoxal phosphate; L-Glutamine; D-Ribose 5-phosphate; D-Glyceraldehyde 3-phosphate; Succinate semialdehyde; Pyridoxal; Glycolaldehyde; D-Erythrose 4-phosphate; Pyridoxine; Pyridoxamine; Pyridoxine phosphate; Pyridoxamine phosphate; 4-Pyridoxate; 4-Pyridoxolactone; 2-(Acetamidomethylene)succinate; 3-Hydroxy-2-methylpyridine-5-carboxylate; 4-Phospho-D-erythronate; 2-(Hydroxymethyl)-4-oxobutanoate; 3-Hydroxy-2-methylpyridine-4,5-dicarboxylate; 2-(Hydroxymethyl)-3-(acetamidomethylene)succinate; 3-Hydroxy-4-hydroxymethyl-2-methylpyridine-5-carboxylate; 2-Methyl-3-hydroxy-5-formylpyridine-4-carboxylate; Isopyridoxal; 5-Pyridoxolactone; 2-Oxo-3-hydroxy-4-phosphobutanoate; O-Phospho-4-hydroxy-L-threonine; 4-Hydroxy-L-threonine; 2-Amino-3-oxo-4-phosphonooxybutyrate; 3-Amino-2-oxopropyl phosphate

Modules complete in this genome
* Pyridoxal phosphate biosynthesis, R5P + glyceraldehyde-3P + glutamine => pyridoxal-P (M00916)

Related pathways
* Glycolysis / Gluconeogenesis; Pentose phosphate pathway; Glyoxylate and dicarboxylate metabolism; Butanoate metabolism; Thiamine metabolism

References
* Tazoe M et al. Biosynthesis of vitamin B(6) in rhizobium. J Biol Chem 275:11300-5 (2000) doi:10.1074/jbc.275.15.11300
* Yang Y et al. Involvement of the gapA- and epd (gapB)-encoded dehydrogenases in pyridoxal 5'-phosphate coenzyme biosynthesis in Escherichia coli K-12. J Bacteriol 180:4294-9 (1998) PMID:9696782
* Yeh JI et al. Multistate binding in pyridoxine 5'-phosphate synthase: 1.96 A crystal structure in complex with 1-deoxy-D-xylulose phosphate. Biochemistry 41:11649-57 (2002) doi:10.1021/bi026292t
* Laber B et al. Vitamin B6 biosynthesis: formation of pyridoxine 5'-phosphate from 4-(phosphohydroxy)-L-threonine and 1-deoxy-D-xylulose-5-phosphate by PdxA and PdxJ protein. FEBS Lett 449:45-8 (1999) doi:10.1016/S0014-5793(99)00393-2
* Tambasco-Studart M et al. Vitamin B6 biosynthesis in higher plants. Proc Natl Acad Sci U S A 102:13687-92 (2005) doi:10.1073/pnas.0506228102
* Nagase T et al. The mll6786 gene encodes a repressor protein controlling the degradation pathway for vitamin B6 in Mesorhizobium loti. FEMS Microbiol Lett 329:116-22 (2012) doi:10.1111/j.1574-6968.2012.02510.x
